L-proline biosynthesis in Actinidia rufa

Class: Amino-acid biosynthesis. Proteins placed by automatic annotation (unreviewed entries).

Sub-pathway: L-glutamate 5-semialdehyde from L-glutamate
Step 2 of 2: glutamate-5-semialdehyde dehydrogenase (EC 1.2.1.41); glutamate 5-kinase (EC 2.7.2.11). Genes: Acr_15g0008740 (A0A7J0FU88)
  L-glutamate 5-semialdehyde + phosphate + NADP(+) = L-glutamyl 5-phosphate + NADPH + H(+) [RHEA:19541]
  L-glutamate + ATP = L-glutamyl 5-phosphate + ADP [RHEA:14877]

Sub-pathway: L-glutamate 5-semialdehyde from L-ornithine
Step 1 of 1: ornithine aminotransferase (EC 2.6.1.13). Genes: Acr_00g0083820 (A0A7J0DXJ8)
  a 2-oxocarboxylate + L-ornithine = L-glutamate 5-semialdehyde + an L-alpha-amino acid [RHEA:13877]

Sub-pathway: L-proline from L-glutamate 5-semialdehyde
Step 1 of 1: pyrroline-5-carboxylate reductase (EC 1.5.1.2). Genes: Acr_11g0004580 (A0A7J0FBT0)
  L-proline + NAD(+) = (S)-1-pyrroline-5-carboxylate + NADH + 2 H(+) [RHEA:14105]
  L-proline + NADP(+) = (S)-1-pyrroline-5-carboxylate + NADPH + 2 H(+) [RHEA:14109]
